Propanoate metabolism - Paludibacter propionicigenes
KEGG pathway ppn00640
Organism: Paludibacter propionicigenes (Prokaryotes > Bacteria > Bacteroidota > Paludibacter)
Genes are placed on KEGG's reference pathway by orthology. The organism may not use every step.
Class: Metabolism > Carbohydrate metabolism

## Propanoyl-CoA metabolism, propanoyl-CoA => succinyl-CoA (module M00741, partly present)
1. Propanoyl-CoA => (S)-Methylmalonyl-CoA. Reaction R01859. No gene is listed for this step.
2. (S)-Methylmalonyl-CoA <=> (R)-Methylmalonyl-CoA. (R)-Methylmalonyl-CoA <=> (S)-Methylmalonyl-CoA (R02765, EC 5.1.99.1). Catalysed by methylmalonyl-CoA/ethylmalonyl-CoA epimerase: Palpr_0393.
3. (R)-Methylmalonyl-CoA <=> Succinyl-CoA (R00833, EC 5.4.99.2). Catalysed by methylmalonyl-CoA mutase: Palpr_1030, Palpr_1031.

## Further reactions
Propanoyl-CoA <=> Propionyladenylate. Propionyladenylate + CoA <=> AMP + Propanoyl-CoA (R00926, EC 6.2.1.1). Catalysed by acetyl-CoA synthetase: Palpr_2011.
Propionyladenylate <=> Propanoate. ATP + Propanoate <=> Diphosphate + Propionyladenylate (R01354, EC 6.2.1.1). Catalysed by acetyl-CoA synthetase: Palpr_2011.
Propanoyl phosphate <=> Propanoyl-CoA. Propanoyl-CoA + Orthophosphate <=> Propanoyl phosphate + CoA (R00921, EC 2.3.1.8). Catalysed by phosphate acetyltransferase: Palpr_2066.
Enzyme N6-(dihydrolipoyl)lysine => Enzyme N6-(lipoyl)lysine. Enzyme N6-(dihydrolipoyl)lysine + NAD+ <=> Enzyme N6-(lipoyl)lysine + NADH + H+ (R07618, EC 1.8.1.4). Catalysed by dihydrolipoyl dehydrogenase: Palpr_2286.
Propanoate <=> Propanoyl phosphate. ATP + Propanoate <=> ADP + Propanoyl phosphate (R01353, EC 2.7.2.1). Catalysed by acetate kinase: Palpr_2063, Palpr_2064.
Propenoyl-CoA => Propanoyl-CoA. Propanoyl-CoA + NADP+ <=> Propenoyl-CoA + NADPH + H+ (R00919, EC 1.3.1.-). Catalysed by acrylyl-CoA reductase (NADPH): Palpr_0803.
Succinate <=> Succinyl-CoA. ATP + Succinate + CoA <=> ADP + Orthophosphate + Succinyl-CoA (R00405, EC 6.2.1.5). Catalysed by succinyl-CoA synthetase alpha subunit: Palpr_1415; succinyl-CoA synthetase beta subunit: Palpr_1414.
Glycerone phosphate => Methylglyoxal. Glycerone phosphate <=> Methylglyoxal + Orthophosphate (R01016, EC 4.2.3.3). Catalysed by methylglyoxal synthase: Palpr_0847.
